Tartrate degradation in Azospirillum cavernae

Class: Carbohydrate acid metabolism. Proteins placed by automatic annotation (unreviewed entries).

Sub-pathway: 2-hydroxy-3-oxosuccinate from L-tartrate
Step 1 of 1: tartrate dehydrogenase (EC 1.1.1.93); D-malate dehydrogenase (decarboxylating) (EC 1.1.1.83); tartrate decarboxylase (EC 4.1.1.73). Genes: D3877_14345 (A0A418VW23)
  tartrate + NAD(+) = 2-hydroxy-3-oxosuccinate + NADH + H(+) [RHEA:18853]
  (2R,3S)-tartrate + NAD(+) = 2-hydroxy-3-oxosuccinate + NADH + H(+) [RHEA:16457]
  (R)-malate + NAD(+) = pyruvate + CO2 + NADH [RHEA:18365]
  (2R,3R)-tartrate + H(+) = (R)-glycerate + CO2 [RHEA:13317]
  (2R,3R)-tartrate + NAD(+) = 2-hydroxy-3-oxosuccinate + NADH + H(+) [RHEA:15209]
